EMBL GEMs Yangia pacifica DSM 26894: Fructose and mannose metabolism
Organism: Yangia pacifica DSM 26894
4 reactions and 3 genes.
The model file names no subsystems; reactions are grouped by the subsystem or pathway that their identifiers have in BiGG, VMH, KEGG or MetaCyc, so a group may be only a fragment of its pathway.

- D-Fructose 1-phosphate <-> Dihydroxyacetone phosphate + D-Glyceraldehyde in the cytosol. D Fructose 1 phosphate D glyceraldehyde 3 phosphate lyase (EC 4.1.2.13), encoded by WP_092424130.1.
- GTP + H+ + D-Mannose 1-phosphate -> GDP-D-mannose + Diphosphate in the cytosol. Mannose 1 phosphate guanylyltransferase (EC 2.7.7.13), encoded by WP_092425757.1.
- H+ [extracellular space] + L-Rhamnose [extracellular space] -> H+ [cytosol] + L-Rhamnose [cytosol]. L-rhamnose transport via proton symport, no gene assigned.
- NAD+ + D-Sorbitol -> D-Fructose + H+ + NADH in the cytosol. D sorbitol dehydrogenase  D fructose producing (EC 1.1.1.15), encoded by WP_092427043.1.